Entner-Doudoroff pathway in Kineobactrum salinum

Class: Carbohydrate metabolism. Proteins placed by automatic annotation (unreviewed entries).

Member: phosphogluconate dehydratase (EC 4.2.1.12). Genes: edd (G3T16_08400, A0A6C0U0I3)
  6-phospho-D-gluconate = 2-dehydro-3-deoxy-6-phospho-D-gluconate + H2O [RHEA:17277]
